7,8-dihydroneopterin triphosphate biosynthesis in Lupinus albus

Class: Cofactor biosynthesis. Proteins placed by automatic annotation (unreviewed entries).

Other members. Genes: Lalb_Chr03g0041371 (A0A6A4QWH6), Lalb_Chr19g0125901 (A0A6A5NMR6)
